MapMan bin: RNA processing > RNA homeostasis > mRNA deadenylation-dependent decay > mRNA deadenylation > CCR4-NOT complex > component NOT2
Species: Marchantia polymorpha
Database: MapMan bin assignment (MapMan store resource 538)
Identifier: 16.4.3.1.2.4
Parent bin: RNA processing > RNA homeostasis > mRNA deadenylation-dependent decay > mRNA deadenylation > CCR4-NOT complex

Genes assigned to this bin (1):
- mapoly0001s0449
